A KEGG organism pathway
Organism: Citrobacter tructae (Prokaryotes > Bacteria > Enterobacteria > Citrobacter)
Genes are placed on KEGG's reference pathway by orthology. The organism may not use every step.
Only part of this genome's gene assignments is listed here.

[Reactions]
1D-myo-Inositol 3-phosphate => myo-Inositol. 1D-myo-Inositol 3-phosphate + H2O <=> myo-Inositol + Orthophosphate (R01187, EC 3.1.3.25). Catalysed by myo-inositol-1(or 4)-monophosphatase: suhB (E4Z61_23165).
Inositol 1-phosphate => myo-Inositol. Inositol 1-phosphate + H2O <=> myo-Inositol + Orthophosphate (R01185, EC 3.1.3.25). Catalysed by myo-inositol-1(or 4)-monophosphatase: suhB.
myo-Inositol <=> 2,4,6/3,5-Pentahydroxycyclohexanone. myo-Inositol + NAD+ <=> 2,4,6/3,5-Pentahydroxycyclohexanone + NADH + H+ (R01183, EC 1.1.1.18). Catalysed by myo-inositol 2-dehydrogenase / D-chiro-inositol 1-dehydrogenase: iolG (E4Z61_22480).
2,4,6/3,5-Pentahydroxycyclohexanone <=> 3D-3,5/4-Trihydroxycyclohexane-1,2-dione. 2,4,6/3,5-Pentahydroxycyclohexanone <=> 3D-3,5/4-Trihydroxycyclohexane-1,2-dione + H2O (R02782, EC 4.2.1.44). Catalysed by inosose dehydratase: iolE (E4Z61_22510).
3D-3,5/4-Trihydroxycyclohexane-1,2-dione => 5-Deoxy-D-glucuronate. 3D-3,5/4-Trihydroxycyclohexane-1,2-dione + H2O <=> 5-Deoxy-D-glucuronate (R08603, EC 3.7.1.22). Catalysed by 3D-(3,5/4)-trihydroxycyclohexane-1,2-dione acylhydrolase (decyclizing): iolD (E4Z61_22475).
5-Deoxy-D-glucuronate <=> 2-Deoxy-5-keto-D-gluconic acid (R08503, EC 5.3.1.30). Catalysed by 5-deoxy-glucuronate isomerase: iolB (E4Z61_22515).
2-Deoxy-5-keto-D-gluconic acid => 2-Deoxy-5-keto-D-gluconic acid 6-phosphate. 2-Deoxy-5-keto-D-gluconic acid + ATP <=> 2-Deoxy-5-keto-D-gluconic acid 6-phosphate + ADP (R05661, EC 2.7.1.92). Catalysed by 5-dehydro-2-deoxygluconokinase: iolC (E4Z61_22505).
2-Deoxy-5-keto-D-gluconic acid 6-phosphate => Glycerone phosphate + 3-Oxopropanoate. 2-Deoxy-5-keto-D-gluconic acid 6-phosphate <=> 3-Oxopropanoate + Glycerone phosphate (R05378, EC 4.1.2.29). Catalysed by 6-phospho-5-dehydro-2-deoxy-D-gluconate aldolase: fba (E4Z61_11595).
3-Oxopropanoate => Acetyl-CoA. 3-Oxopropanoate + CoA + NAD+ <=> Acetyl-CoA + CO2 + NADH + H+ (R00705, EC 1.2.1.18, 1.2.1.27). Catalysed by malonate-semialdehyde dehydrogenase (acetylating) / methylmalonate-semialdehyde dehydrogenase: E4Z61_22470.
3-Oxopropanoate => Acetyl-CoA. 3-Oxopropanoate + CoA + NADP+ <=> Acetyl-CoA + CO2 + NADPH + H+ (R00706, EC 1.2.1.18). Catalysed by malonate-semialdehyde dehydrogenase (acetylating) / methylmalonate-semialdehyde dehydrogenase: E4Z61_22470.
Glycerone phosphate => D-Glyceraldehyde 3-phosphate. D-Glyceraldehyde 3-phosphate <=> Glycerone phosphate (R01015, EC 5.3.1.1). Catalysed by triosephosphate isomerase (TIM): tpiA (E4Z61_16110).
myo-Inositol 4-phosphate => myo-Inositol. myo-Inositol 4-phosphate + H2O <=> myo-Inositol + Orthophosphate (R01186, EC 3.1.3.25). Catalysed by myo-inositol-1(or 4)-monophosphatase: suhB.
1D-chiro-Inositol <=> 1-Keto-D-chiro-inositol. 1D-chiro-Inositol + NAD+ <=> 1-Keto-D-chiro-inositol + NADH + H+ (R09951, EC 1.1.1.369). Catalysed by myo-inositol 2-dehydrogenase / D-chiro-inositol 1-dehydrogenase: iolG.

The pathway described above: Inositol phosphate metabolism - Citrobacter tructae
KEGG pathway citz00562
Class: Metabolism > Carbohydrate metabolism
